# C5-Branched dibasic acid metabolism - Terriglobus albidus
KEGG pathway talb00660
Organism: Terriglobus albidus (Prokaryotes > Bacteria > Acidobacteriota > Terriglobus)
Derived from the reference map by orthology, which does not show that the pathway is active here.
Class: Metabolism > Carbohydrate metabolism

Isoleucine biosynthesis, pyruvate => 2-oxobutanoate (module M00535, partly present)
1. Pyruvate => (R)-2-Methylmalate. Reaction R07399. No gene is listed for this step.
2. (R)-2-Methylmalate <=> 2-Methylmaleate. (R)-2-Methylmalate <=> 2-Methylmaleate + H2O (R03896, EC 4.2.1.35). Catalysed by 3-isopropylmalate/(R)-2-methylmalate dehydratase large subunit: leuC (FTW19_08465); 3-isopropylmalate/(R)-2-methylmalate dehydratase small subunit: leuD (FTW19_08460).
3. 2-Methylmaleate <=> D-erythro-3-Methylmalate. 2-Methylmaleate + H2O <=> D-erythro-3-Methylmalate (R03898, EC 4.2.1.35). Catalysed by 3-isopropylmalate/(R)-2-methylmalate dehydratase large subunit: leuC; 3-isopropylmalate/(R)-2-methylmalate dehydratase small subunit: leuD.
4. D-erythro-3-Methylmalate <=> 2-Oxobutanoate. 2-Oxobutanoate + CO2 + NADH + H+ <=> D-erythro-3-Methylmalate + NAD+ (R00994, EC 1.1.1.85). Catalysed by 3-isopropylmalate dehydrogenase: leuB (FTW19_08470).

Further reactions
- Pyruvate => (S)-2-Acetolactate. (S)-2-Acetolactate + CO2 <=> 2 Pyruvate (R00226, EC 2.2.1.6). Catalysed by acetolactate synthase I/II/III large subunit: FTW19_08095, ilvB (FTW19_08450), alsS (FTW19_13435); acetolactate synthase I/III small subunit: ilvN (FTW19_08440).
- (S)-2-Acetolactate => (R)-Acetoin. (S)-2-Acetolactate <=> (R)-Acetoin + CO2 (R02948, EC 4.1.1.5). Catalysed by acetolactate decarboxylase: budA (FTW19_13430).
- Itaconate <=> Itaconyl-CoA. ATP + Itaconate + CoA <=> ADP + Orthophosphate + Itaconyl-CoA (R02404, EC 6.2.1.5). Catalysed by succinyl-CoA synthetase alpha subunit: sucD (FTW19_06945); succinyl-CoA synthetase beta subunit: sucC (FTW19_06940).
